# Purine metabolism - Thalassotalea nanhaiensis
KEGG pathway tnn00230
Organism: Thalassotalea nanhaiensis (Prokaryotes > Bacteria > other Gammaproteobacteria > Thalassotalea)
The steps and any description are KEGG's general ones. This genome's genes are matched to them by orthology.
Only part of this genome's gene assignments is listed here.
Class: Metabolism > Nucleotide metabolism

## De novo purine biosynthesis, PRPP + glutamine => IMP (module M00048, complete in this genome)
(1) 5-Phospho-alpha-D-ribose 1-diphosphate + L-Glutamine => 5-Phosphoribosylamine. 5-Phosphoribosylamine + Diphosphate + L-Glutamate <=> L-Glutamine + 5-Phospho-alpha-D-ribose 1-diphosphate + H2O (R01072, EC 2.4.2.14). Catalysed by amidophosphoribosyltransferase: purF (RI845_13070).
(2) 5-Phosphoribosylamine => 5'-Phosphoribosylglycinamide. ATP + 5-Phosphoribosylamine + Glycine <=> ADP + Orthophosphate + 5'-Phosphoribosylglycinamide (R04144, EC 6.3.4.13). Catalysed by phosphoribosylamine---glycine ligase: purD (RI845_17265).
(3) 5'-Phosphoribosylglycinamide => 5'-Phosphoribosyl-N-formylglycinamide. 10-Formyltetrahydrofolate + 5'-Phosphoribosylglycinamide <=> Tetrahydrofolate + 5'-Phosphoribosyl-N-formylglycinamide (R04325, EC 2.1.2.2). Catalysed by phosphoribosylglycinamide formyltransferase 1: purN (RI845_11130).
(4) 5'-Phosphoribosyl-N-formylglycinamide => 2-(Formamido)-N1-(5'-phosphoribosyl)acetamidine. ATP + 5'-Phosphoribosyl-N-formylglycinamide + L-Glutamine + H2O <=> ADP + Orthophosphate + 2-(Formamido)-N1-(5'-phosphoribosyl)acetamidine + L-Glutamate (R04463, EC 6.3.5.3). Catalysed by phosphoribosylformylglycinamidine synthase: purL (RI845_14725).
(5) 2-(Formamido)-N1-(5'-phosphoribosyl)acetamidine => Aminoimidazole ribotide. ATP + 2-(Formamido)-N1-(5'-phosphoribosyl)acetamidine <=> ADP + Orthophosphate + Aminoimidazole ribotide (R04208, EC 6.3.3.1). Catalysed by phosphoribosylformylglycinamidine cyclo-ligase: purM (RI845_11125).
(6) Aminoimidazole ribotide => 5-Carboxyamino-1-(5-phospho-D-ribosyl)imidazole. Reaction R07404.
(7) 5-Carboxyamino-1-(5-phospho-D-ribosyl)imidazole <=> 1-(5-Phospho-D-ribosyl)-5-amino-4-imidazolecarboxylate (R07405, EC 5.4.99.18). Catalysed by 5-(carboxyamino)imidazole ribonucleotide mutase: purE (RI845_00105).
(8) 1-(5-Phospho-D-ribosyl)-5-amino-4-imidazolecarboxylate <=> 1-(5'-Phosphoribosyl)-5-amino-4-(N-succinocarboxamide)-imidazole. Reaction R04591.
(9) 1-(5'-Phosphoribosyl)-5-amino-4-(N-succinocarboxamide)-imidazole <=> 1-(5'-Phosphoribosyl)-5-amino-4-imidazolecarboxamide. 1-(5'-Phosphoribosyl)-5-amino-4-(N-succinocarboxamide)-imidazole <=> Fumarate + 1-(5'-Phosphoribosyl)-5-amino-4-imidazolecarboxamide (R04559, EC 4.3.2.2). Catalysed by adenylosuccinate lyase: purB (RI845_09125).
(10) 1-(5'-Phosphoribosyl)-5-amino-4-imidazolecarboxamide => 1-(5'-Phosphoribosyl)-5-formamido-4-imidazolecarboxamide. 10-Formyltetrahydrofolate + 1-(5'-Phosphoribosyl)-5-amino-4-imidazolecarboxamide <=> Tetrahydrofolate + 1-(5'-Phosphoribosyl)-5-formamido-4-imidazolecarboxamide (R04560, EC 2.1.2.3). Catalysed by phosphoribosylaminoimidazolecarboxamide formyltransferase / IMP cyclohydrolase: purH (RI845_17275).
(11) 1-(5'-Phosphoribosyl)-5-formamido-4-imidazolecarboxamide <=> IMP. IMP + H2O <=> 1-(5'-Phosphoribosyl)-5-formamido-4-imidazolecarboxamide (R01127, EC 3.5.4.10). Catalysed by phosphoribosylaminoimidazolecarboxamide formyltransferase / IMP cyclohydrolase: purH.

## Guanine ribonucleotide biosynthesis, IMP => GDP,GTP (module M00050, complete in this genome)
(1) IMP => Xanthosine 5'-phosphate. IMP + NAD+ + H2O <=> Xanthosine 5'-phosphate + NADH + H+ (R01130, EC 1.1.1.205). Catalysed by IMP dehydrogenase: guaB (RI845_04135).
(2) Xanthosine 5'-phosphate => GMP. ATP + Xanthosine 5'-phosphate + Ammonia <=> AMP + Diphosphate + GMP (R01230, EC 6.3.5.2). Catalysed by GMP synthase (glutamine-hydrolysing): guaA (RI845_04140). Alternatively: ATP + Xanthosine 5'-phosphate + L-Glutamine + H2O <=> AMP + Diphosphate + GMP + L-Glutamate (R01231, EC 6.3.5.2). Catalysed by GMP synthase (glutamine-hydrolysing): guaA.
(3) GMP <=> GDP. ATP + GMP <=> ADP + GDP (R00332, EC 2.7.4.8). Catalysed by guanylate kinase: gmk (RI845_17595).
(4) GDP <=> GTP. ATP + GDP <=> ADP + GTP (R00330, EC 2.7.4.6). Catalysed by nucleoside-diphosphate kinase: ndk (RI845_04170).

## Deoxyribonucleotide biosynthesis, ADP/GDP/CDP/UDP => dATP/dGTP/dCTP/dUTP (module M00053, complete in this genome)
(1) ADP => dADP. dADP + Thioredoxin disulfide + H2O <=> Thioredoxin + ADP (R02017, EC 1.17.4.1). Catalysed by ribonucleoside-diphosphate reductase alpha chain: nrdA (RI845_07645); ribonucleoside-diphosphate reductase beta chain: nrdB (RI845_07640).
(2) dADP <=> dATP. ATP + dADP <=> ADP + dATP (R01137, EC 2.7.4.6). Catalysed by nucleoside-diphosphate kinase: ndk.
(3) New starting compound: GDP => dGDP. dGDP + Thioredoxin disulfide + H2O <=> GDP + Thioredoxin (R02019, EC 1.17.4.1). Catalysed by ribonucleoside-diphosphate reductase alpha chain: nrdA; ribonucleoside-diphosphate reductase beta chain: nrdB.
(4) dGDP <=> dGTP. ATP + dGDP <=> ADP + dGTP (R01857, EC 2.7.4.6). Catalysed by nucleoside-diphosphate kinase: ndk.
(5) New starting compound: CDP => dCDP. dCDP + Thioredoxin disulfide + H2O <=> Thioredoxin + CDP (R02024, EC 1.17.4.1). Catalysed by ribonucleoside-diphosphate reductase alpha chain: nrdA; ribonucleoside-diphosphate reductase beta chain: nrdB.
(6) dCDP => dCTP. ATP + dCDP <=> ADP + dCTP (R02326, EC 2.7.4.6). Catalysed by nucleoside-diphosphate kinase: ndk.
(7) New starting compound: UDP => dUDP. dUDP + Thioredoxin disulfide + H2O <=> Thioredoxin + UDP (R02018, EC 1.17.4.1). Catalysed by ribonucleoside-diphosphate reductase alpha chain: nrdA; ribonucleoside-diphosphate reductase beta chain: nrdB.
(8) dUDP => dUTP. ATP + dUDP <=> ADP + dUTP (R02331, EC 2.7.4.6). Catalysed by nucleoside-diphosphate kinase: ndk.

## Adenine ribonucleotide biosynthesis, IMP => ADP,ATP (module M00049, complete in this genome)
(1) IMP => N6-(1,2-Dicarboxyethyl)-AMP. Reaction R01135.
(2) N6-(1,2-Dicarboxyethyl)-AMP => AMP. N6-(1,2-Dicarboxyethyl)-AMP <=> Fumarate + AMP (R01083, EC 4.3.2.2). Catalysed by adenylosuccinate lyase: purB.
(3) AMP <=> ADP. ATP + AMP <=> 2 ADP (R00127, EC 2.7.4.3). Catalysed by adenylate kinase: adk (RI845_12865).
(4) ADP <=> ATP. ATP + NDP <=> ADP + Nucleoside triphosphate (R00331, EC 2.7.4.6). Catalysed by nucleoside-diphosphate kinase: ndk.

## Adenine ribonucleotide degradation, AMP => Urate (module M00958, partly present)
(1) AMP => IMP. Reaction R00181.
(2) IMP => Inosine. IMP + H2O <=> Inosine + Orthophosphate (R01126, EC 3.1.3.5, 3.1.3.-). Catalysed by 5'/3'-nucleotidase: surE (RI845_04595); GMP/IMP 5'-nucleotidase: yrfG (RI845_02165).
(3) From the substrate of step 1: AMP => Adenosine. AMP + H2O <=> Adenosine + Orthophosphate (R00183, EC 3.1.3.5). Catalysed by 5'/3'-nucleotidase: surE.
(4) Adenosine => Inosine. Adenosine + H2O <=> Inosine + Ammonia (R01560, EC 3.5.4.4). Catalysed by adenosine deaminase: add (RI845_09005); purine-nucleoside/S-methyl-5'-thioadenosine phosphorylase / adenosine deaminase: pgeF (RI845_13970).
(5) Inosine <=> Hypoxanthine. Inosine + Orthophosphate <=> Hypoxanthine + alpha-D-Ribose 1-phosphate (R01863, EC 2.4.2.1). Catalysed by purine-nucleoside phosphorylase: deoD (RI845_09000); purine-nucleoside/S-methyl-5'-thioadenosine phosphorylase / adenosine deaminase: pgeF.
(6) Hypoxanthine => Xanthine. Hypoxanthine + NAD+ + H2O <=> Xanthine + NADH + H+ (R01768, EC 1.17.1.4). Catalysed by xanthine dehydrogenase large subunit: xdhB (RI845_17515).
(7) Xanthine => Urate. Xanthine + NAD+ + H2O <=> Urate + NADH + H+ (R02103, EC 1.17.1.4). Catalysed by xanthine dehydrogenase large subunit: xdhB.

## Guanine ribonucleotide degradation, GMP => Urate (module M00959, partly present)
(1) GMP => Guanosine. GMP + H2O <=> Guanosine + Orthophosphate (R01227, EC 3.1.3.5, 3.1.3.-). Catalysed by 5'/3'-nucleotidase: surE; GMP/IMP 5'-nucleotidase: yrfG.
(2) Guanosine <=> Guanine. Guanosine + Orthophosphate <=> Guanine + alpha-D-Ribose 1-phosphate (R02147, EC 2.4.2.1). Catalysed by purine-nucleoside phosphorylase: deoD; purine-nucleoside/S-methyl-5'-thioadenosine phosphorylase / adenosine deaminase: pgeF.
(3) Guanine => Xanthine. Guanine + H2O <=> Xanthine + Ammonia (R01676, EC 3.5.4.3). Catalysed by guanine deaminase: guaD (RI845_17480).
(4) Xanthine => Urate. Reaction R02103 (xdhB), as in step 7 of module M00958.

## Further reactions
* 5-Hydroxyisourate => 5-Hydroxy-2-oxo-4-ureido-2,5-dihydro-1H-imidazole-5-carboxylate. 5-Hydroxyisourate + H2O <=> 5-Hydroxy-2-oxo-4-ureido-2,5-dihydro-1H-imidazole-5-carboxylate (R06601, EC 3.5.2.17). Catalysed by 5-hydroxyisourate hydrolase: uraH (RI845_17490).
* (S)-Allantoin <=> Allantoate. (S)-Allantoin + H2O <=> Allantoate (R02425, EC 3.5.2.5). Catalysed by allantoinase: allB (RI845_17505).
* Allantoate <=> Urea. Allantoate + H2O <=> (S)-Ureidoglycolate + Urea (R02422, EC 3.5.3.4). Catalysed by allantoicase: alc (RI845_17500).
* 1-(5'-Phosphoribosyl)-5-amino-4-imidazolecarboxamide <=> 5-Amino-4-imidazolecarboxyamide. 1-(5'-Phosphoribosyl)-5-amino-4-imidazolecarboxamide + Diphosphate <=> 5-Amino-4-imidazolecarboxyamide + 5-Phospho-alpha-D-ribose 1-diphosphate (R04378, EC 2.4.2.7). Catalysed by adenine phosphoribosyltransferase: apt (RI845_12890).
* AMP => Adenine. AMP + H2O <=> Adenine + D-Ribose 5-phosphate (R00182, EC 3.2.2.4). Catalysed by pyrimidine/purine-5'-nucleotide nucleosidase: ppnN (RI845_11820).
* Hypoxanthine => IMP. IMP + Diphosphate <=> Hypoxanthine + 5-Phospho-alpha-D-ribose 1-diphosphate (R01132, EC 2.4.2.8). Catalysed by hypoxanthine phosphoribosyltransferase: hpt (RI845_17405), hpt (RI845_17910).
* Adenine <=> Deoxyadenosine. Deoxyadenosine + Orthophosphate <=> Adenine + 2-Deoxy-D-ribose 1-phosphate (R02557, EC 2.4.2.1). Catalysed by purine-nucleoside phosphorylase: deoD.
* dAMP <=> dADP. ATP + dAMP <=> ADP + dADP (R01547, EC 2.7.4.3). Catalysed by adenylate kinase: adk.
* dAMP <=> Deoxyadenosine. dAMP + H2O <=> Deoxyadenosine + Orthophosphate (R02088, EC 3.1.3.5, 3.1.3.89). Catalysed by 5'/3'-nucleotidase: surE; 5'-deoxynucleotidase: yfbR (RI845_08235).
* Deoxyadenosine => Deoxyinosine. Deoxyadenosine + H2O <=> Deoxyinosine + Ammonia (R02556, EC 3.5.4.4). Catalysed by adenosine deaminase: add.
* Deoxyinosine <=> Hypoxanthine. Deoxyinosine + Orthophosphate <=> Hypoxanthine + 2-Deoxy-D-ribose 1-phosphate (R02748, EC 2.4.2.1). Catalysed by purine-nucleoside phosphorylase: deoD.
* AMP <=> Adenine. AMP + Diphosphate <=> Adenine + 5-Phospho-alpha-D-ribose 1-diphosphate (R00190, EC 2.4.2.7). Catalysed by adenine phosphoribosyltransferase: apt.
* Adenosine <=> Adenine. Adenosine + Orthophosphate <=> Adenine + alpha-D-Ribose 1-phosphate (R01561, EC 2.4.2.1). Catalysed by purine-nucleoside phosphorylase: deoD; purine-nucleoside/S-methyl-5'-thioadenosine phosphorylase / adenosine deaminase: pgeF.
* Xanthine => Xanthosine 5'-phosphate. Xanthosine 5'-phosphate + Diphosphate <=> Xanthine + 5-Phospho-alpha-D-ribose 1-diphosphate (R02142, EC 2.4.2.8). Catalysed by hypoxanthine phosphoribosyltransferase: hpt.
* Xanthosine 5'-phosphate => Xanthosine. Xanthosine 5'-phosphate + H2O <=> Xanthosine + Orthophosphate (R02719, EC 3.1.3.5). Catalysed by 5'/3'-nucleotidase: surE.
* Xanthosine <=> Xanthine. Xanthosine + Orthophosphate <=> Xanthine + alpha-D-Ribose 1-phosphate (R02297, EC 2.4.2.1). Catalysed by purine-nucleoside phosphorylase: deoD.
* (S)-Ureidoglycolate <=> Urea + Glyoxylate. (S)-Ureidoglycolate <=> Glyoxylate + Urea (R00776, EC 4.3.2.3). Catalysed by ureidoglycolate lyase: RI845_17485.
* ATP => AMP. ATP + H2O <=> AMP + Diphosphate (R00087, EC 3.6.1.9). Catalysed by nucleoside triphosphate diphosphatase: mazG (RI845_04545).
* ATP => dATP. ATP + Formate <=> dATP + CO2 + H2O (R11634, EC 1.1.98.6). Catalysed by ribonucleoside-triphosphate reductase (formate): nrdD (RI845_07945).
* Guanine => GMP. GMP + Diphosphate <=> Guanine + 5-Phospho-alpha-D-ribose 1-diphosphate (R01229, EC 2.4.2.8). Catalysed by hypoxanthine phosphoribosyltransferase: hpt.
* dGMP <=> Deoxyguanosine. dGMP + H2O <=> Deoxyguanosine + Orthophosphate (R01968, EC 3.1.3.5, 3.1.3.89). Catalysed by 5'/3'-nucleotidase: surE; 5'-deoxynucleotidase: yfbR.
* dGMP <=> dGDP. ATP + dGMP <=> ADP + dGDP (R02090, EC 2.7.4.8). Catalysed by guanylate kinase: gmk.
* N6-Succino-2-amino-2'-deoxyadenylate => dZMP. N6-Succino-2-amino-2'-deoxyadenylate <=> dZMP + Fumarate (R12851, EC 4.3.2.2). Catalysed by adenylosuccinate lyase: purB.
* dZMP => dZDP. dZMP + ATP <=> dZDP + ADP (R12852, EC 2.7.4.8). Catalysed by guanylate kinase: gmk.
* dZDP => dZTP. dZDP + ATP <=> dZTP + ADP (R12853, EC 2.7.4.6). Catalysed by nucleoside-diphosphate kinase: ndk.
* Deoxyguanosine <=> Guanine. Deoxyguanosine + Orthophosphate <=> Guanine + 2-Deoxy-D-ribose 1-phosphate (R01969, EC 2.4.2.1). Catalysed by purine-nucleoside phosphorylase: deoD.
* GTP => GMP. GTP + H2O <=> GMP + Diphosphate (R00426, EC 3.6.1.9). Catalysed by nucleoside triphosphate diphosphatase: mazG.
* GTP => Guanosine 3'-diphosphate 5'-triphosphate. ATP + GTP <=> AMP + Guanosine 3'-diphosphate 5'-triphosphate (R00429, EC 2.7.6.5). Catalysed by GTP pyrophosphokinase: relA (RI845_04540); GTP diphosphokinase / guanosine-3',5'-bis(diphosphate) 3'-diphosphatase: spoT (RI845_17605).
* Guanosine 3',5'-bis(diphosphate) <=> GDP. Guanosine 3',5'-bis(diphosphate) + H2O <=> GDP + Diphosphate (R00336, EC 3.1.7.2). Catalysed by GTP diphosphokinase / guanosine-3',5'-bis(diphosphate) 3'-diphosphatase: spoT.
* GTP => dGTP. GTP + Formate <=> dGTP + CO2 + H2O (R11633, EC 1.1.98.6). Catalysed by ribonucleoside-triphosphate reductase (formate): nrdD.
* IDP <=> ITP. ATP + IDP <=> ADP + ITP (R00722, EC 2.7.4.6). Catalysed by nucleoside-diphosphate kinase: ndk.
* ITP => IMP. ITP + H2O <=> IMP + Diphosphate (R00720, EC 3.6.1.66, 3.6.1.8). Catalysed by nucleoside triphosphate diphosphatase: mazG.
* ADP-ribose => D-Ribose 5-phosphate. ADP-ribose + H2O <=> AMP + D-Ribose 5-phosphate (R01054, EC 3.6.1.-). Catalysed by ADP compounds hydrolase: nudE (RI845_02170).
* alpha-D-Ribose 1-phosphate <=> D-Ribose 5-phosphate (R01057, EC 5.4.2.2). Catalysed by phosphoglucomutase: pgm (RI845_08560).
* dIDP <=> dITP. ATP + dIDP <=> ADP + dITP (R03530, EC 2.7.4.6). Catalysed by nucleoside-diphosphate kinase: ndk.
* 3'-AMP => Adenosine. 3'-AMP + H2O <=> Adenosine + Orthophosphate (R01562, EC 3.1.3.6). Catalysed by 5'/3'-nucleotidase: surE.
* Guanosine 3'-phosphate => Guanosine. Guanosine 3'-phosphate + H2O <=> Guanosine + Orthophosphate (R02148, EC 3.1.3.6). Catalysed by 5'/3'-nucleotidase: surE.
* Sulfate => Adenylyl sulfate. ATP + Sulfate <=> Diphosphate + Adenylyl sulfate (R00529, EC 2.7.7.4). Catalysed by sulfate adenylyltransferase subunit 1: cysN (RI845_05570); sulfate adenylyltransferase subunit 2: cysD (RI845_05565).
* Adenylyl sulfate => 3'-Phosphoadenylyl sulfate. ATP + Adenylyl sulfate <=> ADP + 3'-Phosphoadenylyl sulfate (R00509, EC 2.7.1.25). Catalysed by adenylylsulfate kinase: cysC (RI845_05580).

## Modules complete in this genome
* De novo purine biosynthesis, PRPP + glutamine => IMP (M00048)
* Adenine ribonucleotide biosynthesis, IMP => ADP,ATP (M00049)
* Guanine ribonucleotide biosynthesis, IMP => GDP,GTP (M00050)
* Deoxyribonucleotide biosynthesis, ADP/GDP/CDP/UDP => dATP/dGTP/dCTP/dUTP (M00053)
